Organism: Rhizoclosmatium globosum. Proteins placed by automatic annotation (unreviewed entries).

Sub-pathway: xanthine from guanine
Step 1 of 1: guanine deaminase (EC 3.5.4.3). Genes: BCR33DRAFT_753177 (A0A1Y2CPK5)
  guanine + H2O + H(+) = xanthine + NH4(+) [RHEA:14665]

Not placed at a step:
Other members. Genes: BCR33DRAFT_715105 (A0A1Y2CK87)

Pathway: guanine degradation (purine metabolism) in Rhizoclosmatium globosum.
